# Cell cycle organisation > DNA replication > elongation > DNA-tracking platform > PCNA sliding clamp loader complex > component RFC5

Organism: Physcomitrium patens
Source: MapMan bin assignment (PLAZA 5.0)

Genes assigned to this bin (1):
- LOC112290299 (replication factor C subunit 3)

Identifier: 13.2.3.4.2.5
Parent bin: Cell cycle organisation > DNA replication > elongation > DNA-tracking platform > PCNA sliding clamp loader complex
